# Fatty acid biosynthesis - Cylindrospermum stagnale
KEGG pathway csg00061
Organism: Cylindrospermum stagnale (Prokaryotes > Bacteria > Cyanobacteriota > Cylindrospermum)
Derived from the reference map by orthology, which does not show that the pathway is active here.
Class: Metabolism > Lipid metabolism

Fatty acid biosynthesis, elongation (module M00083, complete in this genome)
1. Acetyl-[acyl-carrier protein] + Malonyl-[acyl-carrier protein] => Acetoacetyl-[acp]. Acetyl-[acyl-carrier protein] + Malonyl-[acyl-carrier protein] <=> Acetoacetyl-[acp] + CO2 + Acyl-carrier protein (R04355, EC 2.3.1.179). Catalysed by 3-oxoacyl-[acyl-carrier-protein] synthase II: Cylst_1789, Cylst_4542.
2. Acetoacetyl-[acp] <=> (3R)-3-Hydroxybutanoyl-[acyl-carrier protein]. (3R)-3-Hydroxybutanoyl-[acyl-carrier protein] + NADP+ <=> Acetoacetyl-[acp] + NADPH + H+ (R04533, EC 1.1.1.100). Catalysed by 3-oxoacyl-[acyl-carrier protein] reductase: Cylst_2054, Cylst_3156.
3. (3R)-3-Hydroxybutanoyl-[acyl-carrier protein] <=> But-2-enoyl-[acyl-carrier protein]. (3R)-3-Hydroxybutanoyl-[acyl-carrier protein] <=> But-2-enoyl-[acyl-carrier protein] + H2O (R04428, EC 4.2.1.59). Catalysed by 3-hydroxyacyl-[acyl-carrier-protein] dehydratase: Cylst_3071.
4. But-2-enoyl-[acyl-carrier protein] <=> Butyryl-[acp]. Butyryl-[acp] + NAD+ <=> But-2-enoyl-[acyl-carrier protein] + NADH + H+ (R04429, EC 1.3.1.9). Catalysed by enoyl-[acyl-carrier protein] reductase I: Cylst_4513. Alternatively: Butyryl-[acp] + NADP+ <=> But-2-enoyl-[acyl-carrier protein] + NADPH + H+ (R04430, EC 1.3.1.10). Catalysed by enoyl-[acyl-carrier protein] reductase I: Cylst_4513.
5. Butyryl-[acp] + Malonyl-[acyl-carrier protein] => 3-Oxohexanoyl-[acp]. Butyryl-[acp] + Malonyl-[acyl-carrier protein] <=> 3-Oxohexanoyl-[acp] + CO2 + Acyl-carrier protein (R04952, EC 2.3.1.179). Catalysed by 3-oxoacyl-[acyl-carrier-protein] synthase II: Cylst_1789, Cylst_4542.
6. 3-Oxohexanoyl-[acp] <=> (3R)-3-Hydroxyhexanoyl-[acyl-carrier protein]. (3R)-3-Hydroxyhexanoyl-[acyl-carrier protein] + NADP+ <=> 3-Oxohexanoyl-[acp] + NADPH + H+ (R04953, EC 1.1.1.100). Catalysed by 3-oxoacyl-[acyl-carrier protein] reductase: Cylst_2054, Cylst_3156.
7. (3R)-3-Hydroxyhexanoyl-[acyl-carrier protein] <=> trans-Hex-2-enoyl-[acp]. (3R)-3-Hydroxyhexanoyl-[acyl-carrier protein] <=> trans-Hex-2-enoyl-[acp] + H2O (R04954, EC 4.2.1.59). Catalysed by 3-hydroxyacyl-[acyl-carrier-protein] dehydratase: Cylst_3071.
8. trans-Hex-2-enoyl-[acp] <=> Hexanoyl-[acp]. Hexanoyl-[acp] + NAD+ <=> trans-Hex-2-enoyl-[acp] + NADH + H+ (R04955, EC 1.3.1.9). Catalysed by enoyl-[acyl-carrier protein] reductase I: Cylst_4513. Alternatively: Hexanoyl-[acp] + NADP+ <=> trans-Hex-2-enoyl-[acp] + NADPH + H+ (R04956, EC 1.3.1.10). Catalysed by enoyl-[acyl-carrier protein] reductase I: Cylst_4513.
9. Hexanoyl-[acp] + Malonyl-[acyl-carrier protein] => 3-Oxooctanoyl-[acp]. Hexanoyl-[acp] + Malonyl-[acyl-carrier protein] <=> 3-Oxooctanoyl-[acp] + CO2 + Acyl-carrier protein (R04957, EC 2.3.1.179). Catalysed by 3-oxoacyl-[acyl-carrier-protein] synthase II: Cylst_1789, Cylst_4542.
10. 3-Oxooctanoyl-[acp] <=> (3R)-3-Hydroxyoctanoyl-[acyl-carrier protein]. (3R)-3-Hydroxyoctanoyl-[acyl-carrier protein] + NADP+ <=> 3-Oxooctanoyl-[acp] + NADPH + H+ (R04536, EC 1.1.1.100). Catalysed by 3-oxoacyl-[acyl-carrier protein] reductase: Cylst_2054, Cylst_3156.
11. (3R)-3-Hydroxyoctanoyl-[acyl-carrier protein] <=> trans-Oct-2-enoyl-[acp]. (3R)-3-Hydroxyoctanoyl-[acyl-carrier protein] <=> trans-Oct-2-enoyl-[acp] + H2O (R04537, EC 4.2.1.59). Catalysed by 3-hydroxyacyl-[acyl-carrier-protein] dehydratase: Cylst_3071.
12. trans-Oct-2-enoyl-[acp] <=> Octanoyl-[acp]. Octanoyl-[acp] + NAD+ <=> trans-Oct-2-enoyl-[acp] + NADH + H+ (R04958, EC 1.3.1.9). Catalysed by enoyl-[acyl-carrier protein] reductase I: Cylst_4513. Alternatively: Octanoyl-[acp] + NADP+ <=> trans-Oct-2-enoyl-[acp] + NADPH + H+ (R04959, EC 1.3.1.10). Catalysed by enoyl-[acyl-carrier protein] reductase I: Cylst_4513.
13. Octanoyl-[acp] + Malonyl-[acyl-carrier protein] => 3-Oxodecanoyl-[acp]. Octanoyl-[acp] + Malonyl-[acyl-carrier protein] <=> 3-Oxodecanoyl-[acp] + CO2 + Acyl-carrier protein (R04960, EC 2.3.1.179). Catalysed by 3-oxoacyl-[acyl-carrier-protein] synthase II: Cylst_1789, Cylst_4542.
14. 3-Oxodecanoyl-[acp] <=> (3R)-3-Hydroxydecanoyl-[acyl-carrier protein]. (3R)-3-Hydroxydecanoyl-[acyl-carrier protein] + NADP+ <=> 3-Oxodecanoyl-[acp] + NADPH (R04534, EC 1.1.1.100). Catalysed by 3-oxoacyl-[acyl-carrier protein] reductase: Cylst_2054, Cylst_3156.
15. (3R)-3-Hydroxydecanoyl-[acyl-carrier protein] <=> trans-Dec-2-enoyl-[acp]. (3R)-3-Hydroxydecanoyl-[acyl-carrier protein] <=> trans-Dec-2-enoyl-[acp] + H2O (R04535, EC 4.2.1.59). Catalysed by 3-hydroxyacyl-[acyl-carrier-protein] dehydratase: Cylst_3071.
16. trans-Dec-2-enoyl-[acp] <=> Decanoyl-[acp]. Decanoyl-[acp] + NAD+ <=> trans-Dec-2-enoyl-[acp] + NADH + H+ (R04961, EC 1.3.1.9). Catalysed by enoyl-[acyl-carrier protein] reductase I: Cylst_4513. Alternatively: Decanoyl-[acp] + NADP+ <=> trans-Dec-2-enoyl-[acp] + NADPH + H+ (R04962, EC 1.3.1.10). Catalysed by enoyl-[acyl-carrier protein] reductase I: Cylst_4513.
17. Decanoyl-[acp] + Malonyl-[acyl-carrier protein] => 3-Oxododecanoyl-[acp]. Decanoyl-[acp] + Malonyl-[acyl-carrier protein] <=> 3-Oxododecanoyl-[acp] + CO2 + Acyl-carrier protein (R04963, EC 2.3.1.179). Catalysed by 3-oxoacyl-[acyl-carrier-protein] synthase II: Cylst_1789, Cylst_4542.
18. 3-Oxododecanoyl-[acp] <=> (3R)-3-Hydroxydodecanoyl-[acyl-carrier protein]. (3R)-3-Hydroxydodecanoyl-[acyl-carrier protein] + NADP+ <=> 3-Oxododecanoyl-[acp] + NADPH + H+ (R04964, EC 1.1.1.100). Catalysed by 3-oxoacyl-[acyl-carrier protein] reductase: Cylst_2054, Cylst_3156.
19. (3R)-3-Hydroxydodecanoyl-[acyl-carrier protein] <=> trans-Dodec-2-enoyl-[acp]. (3R)-3-Hydroxydodecanoyl-[acyl-carrier protein] <=> trans-Dodec-2-enoyl-[acp] + H2O (R04965, EC 4.2.1.59). Catalysed by 3-hydroxyacyl-[acyl-carrier-protein] dehydratase: Cylst_3071.
20. trans-Dodec-2-enoyl-[acp] <=> Dodecanoyl-[acyl-carrier protein]. Dodecanoyl-[acyl-carrier protein] + NAD+ <=> trans-Dodec-2-enoyl-[acp] + NADH + H+ (R04724, EC 1.3.1.9). Catalysed by enoyl-[acyl-carrier protein] reductase I: Cylst_4513. Alternatively: Dodecanoyl-[acyl-carrier protein] + NADP+ <=> trans-Dodec-2-enoyl-[acp] + NADPH + H+ (R04725, EC 1.3.1.10). Catalysed by enoyl-[acyl-carrier protein] reductase I: Cylst_4513.
21. Dodecanoyl-[acyl-carrier protein] + Malonyl-[acyl-carrier protein] => 3-Oxotetradecanoyl-[acp]. Dodecanoyl-[acyl-carrier protein] + Malonyl-[acyl-carrier protein] <=> 3-Oxotetradecanoyl-[acp] + CO2 + Acyl-carrier protein (R04726, EC 2.3.1.179). Catalysed by 3-oxoacyl-[acyl-carrier-protein] synthase II: Cylst_1789, Cylst_4542.
22. 3-Oxotetradecanoyl-[acp] <=> (3R)-3-Hydroxytetradecanoyl-[acyl-carrier protein]. (3R)-3-Hydroxytetradecanoyl-[acyl-carrier protein] + NADP+ <=> 3-Oxotetradecanoyl-[acp] + NADPH + H+ (R04566, EC 1.1.1.100). Catalysed by 3-oxoacyl-[acyl-carrier protein] reductase: Cylst_2054, Cylst_3156.
23. (3R)-3-Hydroxytetradecanoyl-[acyl-carrier protein] <=> trans-Tetradec-2-enoyl-[acp]. (3R)-3-Hydroxytetradecanoyl-[acyl-carrier protein] <=> trans-Tetradec-2-enoyl-[acp] + H2O (R04568, EC 4.2.1.59). Catalysed by 3-hydroxyacyl-[acyl-carrier-protein] dehydratase: Cylst_3071.
24. trans-Tetradec-2-enoyl-[acp] <=> Tetradecanoyl-[acp]. Tetradecanoyl-[acp] + NAD+ <=> trans-Tetradec-2-enoyl-[acp] + NADH + H+ (R04966, EC 1.3.1.9). Catalysed by enoyl-[acyl-carrier protein] reductase I: Cylst_4513. Alternatively: Tetradecanoyl-[acp] + NADP+ <=> trans-Tetradec-2-enoyl-[acp] + NADPH + H+ (R04967, EC 1.3.1.10). Catalysed by enoyl-[acyl-carrier protein] reductase I: Cylst_4513.
25. Tetradecanoyl-[acp] + Malonyl-[acyl-carrier protein] => 3-Oxohexadecanoyl-[acp]. Tetradecanoyl-[acp] + Malonyl-[acyl-carrier protein] <=> 3-Oxohexadecanoyl-[acp] + CO2 + Acyl-carrier protein (R04968, EC 2.3.1.179). Catalysed by 3-oxoacyl-[acyl-carrier-protein] synthase II: Cylst_1789, Cylst_4542.
26. 3-Oxohexadecanoyl-[acp] <=> (3R)-3-Hydroxypalmitoyl-[acyl-carrier protein]. (3R)-3-Hydroxypalmitoyl-[acyl-carrier protein] + NADP+ <=> 3-Oxohexadecanoyl-[acp] + NADPH + H+ (R04543, EC 1.1.1.100). Catalysed by 3-oxoacyl-[acyl-carrier protein] reductase: Cylst_2054, Cylst_3156.
27. (3R)-3-Hydroxypalmitoyl-[acyl-carrier protein] <=> trans-Hexadec-2-enoyl-[acp]. (3R)-3-Hydroxypalmitoyl-[acyl-carrier protein] <=> trans-Hexadec-2-enoyl-[acp] + H2O (R04544, EC 4.2.1.59). Catalysed by 3-hydroxyacyl-[acyl-carrier-protein] dehydratase: Cylst_3071.
28. trans-Hexadec-2-enoyl-[acp] <=> Hexadecanoyl-[acp]. Hexadecanoyl-[acp] + NAD+ <=> trans-Hexadec-2-enoyl-[acp] + NADH + H+ (R04969, EC 1.3.1.9). Catalysed by enoyl-[acyl-carrier protein] reductase I: Cylst_4513. Alternatively: Hexadecanoyl-[acp] + NADP+ <=> trans-Hexadec-2-enoyl-[acp] + NADPH + H+ (R04970, EC 1.3.1.10). Catalysed by enoyl-[acyl-carrier protein] reductase I: Cylst_4513.

Fatty acid biosynthesis, initiation (module M00082, complete in this genome)
1. Acetyl-CoA <=> Malonyl-CoA. ATP + Acetyl-CoA + HCO3- <=> ADP + Orthophosphate + Malonyl-CoA (R00742, EC 6.4.1.2). Catalysed by acetyl-CoA carboxylase, biotin carboxylase subunit: Cylst_5581; acetyl-CoA carboxylase carboxyl transferase subunit alpha: Cylst_0695; acetyl-CoA carboxylase carboxyl transferase subunit beta: Cylst_2948; acetyl-CoA carboxylase biotin carboxyl carrier protein: Cylst_5380.
2. Malonyl-CoA => Malonyl-[acyl-carrier protein]. Malonyl-CoA + Acyl-carrier protein <=> CoA + Malonyl-[acyl-carrier protein] (R01626, EC 2.3.1.39). Catalysed by [acyl-carrier-protein] S-malonyltransferase: Cylst_5830.
3. From the substrate of step 1: Acetyl-CoA => Acetyl-[acyl-carrier protein]. Reaction R01624. No gene is listed for this step.
4. Acetyl-[acyl-carrier protein] + Malonyl-[acyl-carrier protein] => Acetoacetyl-[acp]. Reaction R04355 (Cylst_1789, Cylst_4542), as in step 1 of module M00083.
  Alternative to steps 3-4: Acetyl-CoA + Malonyl-[acyl-carrier protein] => Acetoacetyl-[acp]. Acetyl-CoA + Malonyl-[acyl-carrier protein] <=> Acetoacetyl-[acp] + CoA + CO2 (R10707, EC 2.3.1.180). Catalysed by 3-oxoacyl-[acyl-carrier-protein] synthase III: Cylst_0496, Cylst_5828, Cylst_6618.

Further reactions
  Hexadecanoic acid => Palmitoyl-CoA. ATP + Hexadecanoic acid + CoA <=> AMP + Palmitoyl-CoA + Diphosphate (R01280, EC 6.2.1.3). Catalysed by long-chain-fatty-acid---CoA ligase: Cylst_4771.
  Acyl-[acyl-carrier protein] + Malonyl-[acyl-carrier protein] => 3-Oxoacyl-[acyl-carrier protein]. Acyl-[acyl-carrier protein] + Malonyl-[acyl-carrier protein] <=> 3-Oxoacyl-[acyl-carrier protein] + CO2 + Acyl-carrier protein (R02768, EC 2.3.1.179). Catalysed by 3-oxoacyl-[acyl-carrier-protein] synthase II: Cylst_1789, Cylst_4542.
  3-Oxoacyl-[acyl-carrier protein] <=> (3R)-3-Hydroxyacyl-[acyl-carrier protein]. (3R)-3-Hydroxyacyl-[acyl-carrier protein] + NADP+ <=> 3-Oxoacyl-[acyl-carrier protein] + NADPH + H+ (R02767, EC 1.1.1.100). Catalysed by 3-oxoacyl-[acyl-carrier protein] reductase: Cylst_2054, Cylst_3156.
  (3R)-3-Hydroxyacyl-[acyl-carrier protein] <=> trans-2,3-Dehydroacyl-[acyl-carrier protein]. (3R)-3-Hydroxyacyl-[acyl-carrier protein] <=> trans-2,3-Dehydroacyl-[acyl-carrier protein] + H2O (R10208, EC 4.2.1.59). Catalysed by 3-hydroxyacyl-[acyl-carrier-protein] dehydratase: Cylst_3071.
  trans-2,3-Dehydroacyl-[acyl-carrier protein] <=> Acyl-[acyl-carrier protein]. Acyl-[acyl-carrier protein] + NAD+ <=> trans-2,3-Dehydroacyl-[acyl-carrier protein] + NADH + H+ (R01403, EC 1.3.1.9). Catalysed by enoyl-[acyl-carrier protein] reductase I: Cylst_4513.
  trans-2,3-Dehydroacyl-[acyl-carrier protein] <=> Acyl-[acyl-carrier protein]. Acyl-[acyl-carrier protein] + NADP+ <=> trans-2,3-Dehydroacyl-[acyl-carrier protein] + NADPH + H+ (R01404, EC 1.3.1.10). Catalysed by enoyl-[acyl-carrier protein] reductase I: Cylst_4513.
  Hexadecanoyl-[acp] + Malonyl-[acyl-carrier protein] => 3-Oxostearoyl-[acp]. Hexadecanoyl-[acp] + Malonyl-[acyl-carrier protein] <=> 3-Oxostearoyl-[acp] + Acyl-carrier protein + CO2 (R07762, EC 2.3.1.179). Catalysed by 3-oxoacyl-[acyl-carrier-protein] synthase II: Cylst_1789, Cylst_4542.
  3-Oxostearoyl-[acp] <=> (3R)-3-Hydroxyoctadecanoyl-[acyl-carrier protein]. 3-Oxostearoyl-[acp] + NADPH + H+ <=> (3R)-3-Hydroxyoctadecanoyl-[acyl-carrier protein] + NADP+ (R07763, EC 1.1.1.100). Catalysed by 3-oxoacyl-[acyl-carrier protein] reductase: Cylst_2054, Cylst_3156.
  (3R)-3-Hydroxyoctadecanoyl-[acyl-carrier protein] <=> (2E)-Octadecenoyl-[acp]. (3R)-3-Hydroxyoctadecanoyl-[acyl-carrier protein] <=> (2E)-Octadecenoyl-[acp] + H2O (R07764, EC 2.3.1.-, 4.2.1.-). Catalysed by 3-hydroxyacyl-[acyl-carrier-protein] dehydratase: Cylst_3071.
  (2E)-Octadecenoyl-[acp] <=> Octadecanoyl-[acyl-carrier protein]. (2E)-Octadecenoyl-[acp] + NADH + H+ <=> Octadecanoyl-[acyl-carrier protein] + NAD+ (R07765, EC 1.3.1.9). Catalysed by enoyl-[acyl-carrier protein] reductase I: Cylst_4513.
  Long-chain fatty acid => Long-chain acyl-CoA. ATP + Long-chain fatty acid + CoA <=> AMP + Diphosphate + Long-chain acyl-CoA (R00390, EC 6.2.1.3). Catalysed by long-chain-fatty-acid---CoA ligase: Cylst_4771.

Other genes on the map
  Cylst_1788: acyl carrier protein [K02078]

Modules complete in this genome
  beta-Oxidation, acyl-CoA synthesis (M00086)
  Fatty acid biosynthesis, initiation (M00082)
  Fatty acid biosynthesis, elongation (M00083)
